Hydrolases: acting on carbon-carbon bonds (EC 3.7) in the metabolic network rhea_ARATH of Arabidopsis thaliana (Mouse-ear cress)

- fumarylacetoacetase: 4-fumarylacetoacetate + H2O <=> H(+) + acetoacetate + fumarate [generic compartment 1]. Genes: AT1G12050. EC 3.7.1.2
